UDP-N-acetyl-alpha-D-glucosamine biosynthesis in Glycine soja

Class: Nucleotide-sugar biosynthesis. Proteins placed by automatic annotation (unreviewed entries).

Sub-pathway: N-acetyl-alpha-D-glucosamine 1-phosphate from alpha-D-glucosamine 6-phosphate (route I)
Step 1 of 2: glucosamine-phosphate N-acetyltransferase (EC 2.3.1.4). Genes: D0Y65_051977 (A0A445FIP3), D0Y65_014862 (A0A445KAM0), D0Y65_007653 (A0A445LEC3)
  D-glucosamine 6-phosphate + acetyl-CoA = N-acetyl-D-glucosamine 6-phosphate + CoA + H(+) [RHEA:10292]

Not placed at a step:
Other members. Genes: D0Y65_009924 (A0A445L152), D0Y65_010515 (A0A445L426)
